# Protein biosynthesis > ribosome biogenesis > large ribosomal subunit (LSU) > LSU proteome > component RPL7a

Organism: Eucalyptus grandis
Source: MapMan bin assignment (PLAZA 5.0)

Genes assigned to this bin (2):
- LOC104417183 (60S ribosomal protein L7a-2)
- LOC104419121 (60S ribosomal protein L7a-2)

Identifier: 17.1.2.1.6
Parent bin: Protein biosynthesis > ribosome biogenesis > large ribosomal subunit (LSU) > LSU proteome
